EMBL GEMs Roseovarius pacificus DSM 29589: Coenzymes and prosthetic groups
Organism: Roseovarius pacificus DSM 29589
4 reactions and 2 genes.
The model file names no subsystems; reactions are grouped by the subsystem or pathway that their identifiers have in BiGG, VMH, KEGG or MetaCyc, so a group may be only a fragment of its pathway.

1. 4 amino 5 hydroxymethyl 2 methylpyrimidine synthetase (AHMMPS_1)
   5-amino-1-(5-phospho-D-ribosyl)imidazole + H2O → 4-Amino-5-hydroxymethyl-2-methylpyrimidine + Glycolaldehyde + 0.5 O2 + Phosphate  (cytosol)

2. Uroporphyrinogen methyltransferase (UPP3MT_2), EC 2.1.1.107
   2 S-Adenosyl-L-methionine + Uroporphyrinogen III → 2 S-Adenosyl-L-homocysteine + 2 H+ + Dihydrosirohydrochlorin  (cytosol)
   Genes: WP_073033221.1

3. Sirohydrochlorin dehydrogenase  NAD (SHCHD2_1), EC 1.3.1.76
   Nicotinamide adenine dinucleotide + Dihydrosirohydrochlorin → H+ + Nicotinamide adenine dinucleotide - reduced + Sirohydrochlorin  (cytosol)

4. Sirohydrochlorin ferrochetalase (SHCHF_2), EC 4.99.1.4
   Fe2+ + Sirohydrochlorin → 2 H+ + Siroheme  (cytosol)
   Genes: WP_073035518.1

Genes: WP_073035518.1, WP_073033221.1